Riboflavin biosynthesis in Marinobacter nanhaiticus D15-8W

Class: Cofactor biosynthesis. Proteins placed by automatic annotation (unreviewed entries).

Sub-pathway: 2-hydroxy-3-oxobutyl phosphate from D-ribulose 5-phosphate
Step 1 of 1: 3,4-dihydroxy-2-butanone-4-phosphate synthase (EC 4.1.99.12). Genes: ribB (J057_14510, N6WNK4)
  D-ribulose 5-phosphate = (2S)-2-hydroxy-3-oxobutyl phosphate + formate + H(+) [RHEA:18457]

Sub-pathway: 5-amino-6-(D-ribitylamino)uracil from GTP
Step 1 of 4: GTP cyclohydrolase II (EC 3.5.4.25). Genes: ribA (J057_23100, N6WTH6), ribA (J057_04045, N6X081)
  GTP + 4 H2O = 2,5-diamino-6-hydroxy-4-(5-phosphoribosylamino)-pyrimidine + formate + 2 phosphate + 3 H(+) [RHEA:23704]
Step 2 of 4: diaminohydroxyphosphoribosylaminopyrimidine deaminase (EC 3.5.4.26); 5-amino-6-(5-phosphoribosylamino)uracil reductase (EC 1.1.1.193). Genes: ribD (J057_14505, N6WMB5)
  2,5-diamino-6-hydroxy-4-(5-phosphoribosylamino)-pyrimidine + H2O + H(+) = 5-amino-6-(5-phospho-D-ribosylamino)uracil + NH4(+) [RHEA:21868]
  5-amino-6-(5-phospho-D-ribitylamino)uracil + NADP(+) = 5-amino-6-(5-phospho-D-ribosylamino)uracil + NADPH + H(+) [RHEA:17845]

Sub-pathway: riboflavin from 2-hydroxy-3-oxobutyl phosphate and 5-amino-6-(D-ribitylamino)uracil
Step 1 of 2: 6,7-dimethyl-8-ribityllumazine synthase (EC 2.5.1.78). Genes: ribH (J057_05871, N6VX82), ribH (J057_14515, N6WUV3)
  (2S)-2-hydroxy-3-oxobutyl phosphate + 5-amino-6-(D-ribitylamino)uracil = 6,7-dimethyl-8-(1-D-ribityl)lumazine + phosphate + 2 H2O + H(+) [RHEA:26152]
